urate conversion to allantoin I

Organism: Oryza punctata
Source: OpunctataCyc enzyme list, placed on PMN pathways by enzyme name (computationally predicted pathway/genome database)

Reactions in order:
1. urate + dioxygen + H2O => (S)-5-hydroxyisourate + hydrogen peroxide (EC 1.7.3.3; URATE-OXIDASE-RXN)
   enzyme: urate hydroxylase, encoded by OPUNC01G37110
2. (S)-5-hydroxyisourate + H2O => (S)-2-oxo-4-hydroxy-4-carboxy-5-ureidoimidazoline + H+ (EC 3.5.2.17; 3.5.2.17-RXN)
   enzyme: 5-hydroxyisourate hydrolase, encoded by OPUNC03G18880
3. H+ + (S)-2-oxo-4-hydroxy-4-carboxy-5-ureidoimidazoline => (S)-(+)-allantoin + CO2 (EC 4.1.1.97; RXN-6201)
   enzyme: 5-hydroxy-2-oxo-4-ureido-2,5-dihydro-1H imidazole-5-carboxylate decarboxylase, encoded by OPUNC03G18880

Genes (2): OPUNC01G37110, OPUNC03G18880

Identifier: PWY-5691
Pathway class: Urate Degradation
Linked pathways: (S)-(+)-allantoin -> Allantoin Degradation
Evidence in the reference record: computational, experimental
References: PMID 1998721

Summary (from the reference record of this pathway):
The purine degradation pathway plays an important role in nitrogen metabolism in most organisms. The final product of de novo purine biosynthesis, IMP, is degraded through sequential enzymatic steps into urate, which contains a high level of nitrogen [PMID 11891236] (see purine nucleotides degradation I (plants)). In most organisms, including some bacteria, plants, and certain animals, urate is metabolized via a common pathway, producing the stereospecific form (S)-(+)-allantoin as the final product [PMID 16317038]. Some organisms that are not able to degrade urate include humans, apes, birds and reptiles [PMID 16462750]. It has previously been thought that allantoin is formed from urate in a single step, catalyzed by sepiapterin reductase. However, it is now established that the process involves three different enzymes [PMID 16462750]. In the first step of the pathway factor-independent urate hydroxylase catalyzes the conversion of urate to 5-hydroxyisourate. 5-hydroxyisourate is relatively unstable, and indeed decomposes in vitro to yield allantoin. However, this spontaneous reaction is unlikely to be physiologically relevant, because spontaneous decomposition yields racemic allantoin, while organisms contain mostly the (S)-(+)-allantoin enantiomer. An enzyme that catalyzes the hydrolysis of the N1-C6 bond of 5-hydroxyisourate, forming 2-oxo-4-hydroxy-4-carboxy-5-ureidoimidazoline, has been discovered and isolated from Glycine max [PMID 10567345]. An enzyme that catalyzes the decarboxylation of 2-oxo-4-hydroxy-4-carboxy-5-ureidoimidazoline to (S)-(+)-allantoin was first discovered in mouse [PMID 16462750] and later purified from Arabidopsis thaliana col[PMID 20167108, 20511299] and Bacillus subtilis [PMID 17567580]. This pathway is part of various metaboilc processes, including both degradative pathways, such as the degradation of purines to glyoxylate and urea or ammonia, and biosynthetic pathways, such as the plant biosynthesis of ureides, which is part of the mechanism used by tropical legumes to trasport the nitrogen fixed by their bacterial symbionts in the root nodules to the rest of the plant (see ureide biosynthesis).
